One subsystem of 2447885.3 (emmamglass/ProbioticsAndWomensHealth), a genome-scale metabolic model of Bacteroides faecalis: 3 reactions and 3 genes.
The model file names no subsystems; reactions are grouped by the subsystem or pathway that their identifiers have in BiGG, VMH, KEGG or MetaCyc, so a group may be only a fragment of its pathway.

1. Dtdp-3-Amino-3,6-Dideoxy-Alpha-D-Galactopyranose:2-Oxoglutarate Aminotransferase, EC 2.6.1.90
   2-Oxoglutarate + dTDP-3-amino-3,6-dideoxy-alpha-D-galactopyranose <-> TDP-3-keto-6-deoxy--alphaD-galactose + L-Glutamate  (cytosol)
   Genes: ag:AAS55722

2. Dtdp-4-Dehydro-6-Deoxy-Alpha-D-Glucopyranose:Dtdp-3-Dehydro-6-Deoxy-Alpha-D-Galactopyranose Isomerase, EC 5.3.2.3
   dTDP-4-oxo-6-deoxy-D-glucose <-> TDP-3-keto-6-deoxy--alphaD-galactose  (cytosol)
   Genes: ag:AAS55720

3. acetyl-CoA:dTDP-3-amino-3,6-dideoxy-alpha-D-galactopyranose 3-N-acetyltransferase, EC 2.3.1.197
   Acetyl-CoA + dTDP-3-amino-3,6-dideoxy-alpha-D-galactopyranose -> dTDP-3-N-acetyl-alpha-D-fucosamine + CoA + H+  (cytosol)
   Genes: ag:AAS55721

Genes: ag:AAS55722, ag:AAS55721, ag:AAS55720

Subsystem: dTDP-3-acetamido-alpha-D-fucose biosynthesis